Protoporphyrin-IX biosynthesis in Actinomyces weissii

Class: Porphyrin-containing compound metabolism. Proteins placed by automatic annotation (unreviewed entries).

Sub-pathway: 5-aminolevulinate from L-glutamyl-tRNA(Glu)
Step 1 of 2: glutamyl-tRNA reductase (EC 1.2.1.70). Genes: hemA (JG540_09420, A0A7T7M954)
  (S)-4-amino-5-oxopentanoate + tRNA(Glu) + NADP(+) = L-glutamyl-tRNA(Glu) + NADPH + H(+) [RHEA:12344]
Step 2 of 2: glutamate-1-semialdehyde 2,1-aminomutase (EC 5.4.3.8). Genes: hemL (JG540_09450, A0A7T7S1S2)
  (S)-4-amino-5-oxopentanoate = 5-aminolevulinate [RHEA:14265]

Sub-pathway: coproporphyrinogen-III from 5-aminolevulinate
Step 1 of 4: porphobilinogen synthase (EC 4.2.1.24). Genes: hemB (JG540_09445, A0A7T7S219)
  2 5-aminolevulinate = porphobilinogen + 2 H2O + H(+) [RHEA:24064]
Step 3 of 4: uroporphyrinogen-III synthase (EC 4.2.1.75). Genes: JG540_09440 (A0A7T7S2A3)
  hydroxymethylbilane = uroporphyrinogen III + H2O [RHEA:18965]

Not placed at a step:
Other members. Genes: JG540_09425 (A0A7T7S245)
